A KEGG organism pathway
Organism: Mucilaginibacter cryoferens (Prokaryotes > Bacteria > Bacteroidota > Mucilaginibacter)
Derived from the reference map by orthology, which does not show that the pathway is active here.
Only part of this genome's gene assignments is listed here.

[Reactions]
- 2-Oxoadipate => Glutaryl-CoA. 2-Oxoadipate + CoA + NAD+ <=> Glutaryl-CoA + CO2 + NADH + H+ (R01933, EC 1.2.1.-). Catalysed by dihydrolipoyl dehydrogenase: lpdA (HDF20_21560), lpdA (HDF20_27390).

Name of this pathway: Tryptophan metabolism - Mucilaginibacter cryoferens
KEGG pathway muf00380
Class: Metabolism > Amino acid metabolism
